Organism: Glossina pallidipes. Proteins placed by automatic annotation (unreviewed entries).

Other members. Genes: GPAI037115 (A0A1B0A7Z4)

Pathway: protein lipoylation via exogenous pathway (protein modification) in Glossina pallidipes.
